# RNA degradation - Candidatus Sneabacter namystus
KEGG pathway snay03018
Organism: Candidatus Sneabacter namystus (Prokaryotes > Bacteria > Alphaproteobacteria > Sneabacter)
Derived from the reference map by orthology, which does not show that the pathway is active here.
Only part of this genome's gene assignments is listed here.
Class: Genetic Information Processing > Folding, sorting and degradation

The correct processing, quality control and turnover of cellular RNA molecules are critical to many aspects in the expression of genetic information. In eukaryotes, two major pathways of mRNA decay exist and both pathways are initiated by poly(A) shortening of the mRNA. In the 5' to 3' pathway, this is followed by decapping which then permits the 5' to 3' exonucleolytic degradation of transcripts. In the 3' to 5' pathway, the exosome, a large multisubunit complex, plays a key role. The exosome exists in archaeal cells, too. In bacteria, endoribonuclease E, a key enzyme involved in RNA decay and processing, organizes a protein complex called degradosome. RNase E or R interacts with the phosphate-dependent exoribonuclease polynucleotide phosphorylase, DEAD-box helicases, and additional factors in the RNA-degrading complex.

[Genes]
  pnp (FZC37_00875): polyribonucleotide nucleotidyltransferase [K00962; EC 2.7.7.8]
  rho (FZC37_02915): transcription termination factor Rho [K03628]
  dnaK (FZC37_01360): molecular chaperone DnaK [K04043]
  groL (FZC37_00175): chaperonin GroEL [K04077; EC 5.6.1.7]
